Path2Models BMID000000142840: Glycerophospholipid metabolism
Organism: Puccinia graminis f. sp. tritici (strain CRL 75-36-700-3 / race SCCL)
32 reactions and 34 genes.
The model assigns no subsystems; reactions are grouped by the KEGG pathway of their KEGG reaction, so a group may be only a fragment of its pathway. Arrows are two-way because the pipeline did not curate directions.

1. CDP-diacylglycerol:L-serine 3-phosphatidyltransferase (MNXR58187_i), EC 2.7.8.8
   H(+) + CMP + 3-sn-phosphatidyl-L-serine <=> a CDP-diacylglycerol + L-serine  (intracellular)
   Genes: PGTG_17467 or PGTG_18518

2. CDP-diacylglycerol:myo-inositol 3-phosphatidyltransferase (MNXR8432_i), EC 2.7.8.11
   H(+) + CMP + a 1-phosphatidyl-1D-myo-inositol <=> myo-inositol + a CDP-diacylglycerol  (intracellular)
   Genes: PGTG_01285

3. CDP-diacylglycerol:sn-glycerol-3-phosphate 3-phosphatidyltransferase (MNXR1099_i), EC 2.7.8.5
   H(+) + CMP + 3-(3-sn-phosphatidyl)-sn-glycerol 1-phosphate <=> a CDP-diacylglycerol + sn-glycerol 3-phosphate(2-)  (intracellular)
   Genes: PGTG_14745 or PGTG_17109

4. CDP-diacylglycerol:phosphatidylglycerol 3-phosphatidyltransferase (MNXR59314_i), EC 2.7.8.-, 2.7.8.5
   H(+) + CMP + a cardiolipin <=> a CDP-diacylglycerol + sn-glycerol 3-phosphate(2-)  (intracellular)
   Genes: PGTG_04412

5. acyl-CoA:sn-glycerol-3-phosphate 1-O-acyltransferase (MNXR6027_i), EC 2.3.1.15
   CoA + 1-acyl-sn-glycerol 3-phosphate <=> acyl-CoA + sn-glycerol 3-phosphate(2-)  (intracellular)
   Genes: PGTG_04652 or PGTG_20364

6. acyl-CoA:1-acyl-sn-glycerol-3-phosphate 2-O-acyltransferase (MNXR7806_i), EC 2.3.1.51
   a 1,2-diacylglycerol-3-phosphate + CoA <=> 1-acyl-sn-glycerol 3-phosphate + acyl-CoA  (intracellular)
   Genes: PGTG_00021 or PGTG_17666 or PGTG_17768

7. Acyl-CoA:glycerone-phosphate O-acyltransferase (MNXR7799_i), EC 2.3.1.42
   CoA + 1-acylglycerone 3-phosphate <=> acyl-CoA + glycerone phosphate  (intracellular)
   Genes: PGTG_04652 or PGTG_20364

8. Acyl-CoA:1-acyl-sn-glycero-3-phosphocholine O-acyltransferase (MNXR56278_i), EC 2.3.1.23, 2.3.1.51
   a 1,2-diacyl-sn-glycero-3-phosphocholine + CoA <=> acyl-CoA + 1-acylglycerophosphocholine  (intracellular)
   Genes: PGTG_17666

9. 1-Acyl-sn-glycero-3-phosphocholine acylhydrolase (MNXR54747_i), EC 3.1.1.4, 3.1.1.5
   H2O + 1-acylglycerophosphocholine <=> L-alpha-glycerophosphocholine + fatty acid anion  (intracellular)
   Genes: PGTG_08318 or PGTG_09117 or PGTG_09252 or PGTG_10323 or PGTG_10327 or PGTG_10332 or PGTG_10333 or PGTG_11222

10. 1-Acyl-sn-glycero-3-phosphoethanolamine aldehydohydrolase (MNXR56242_i), EC 3.1.1.5
   H2O + 1-acyl-sn-glycero-3-phosphoethanolamine <=> H(+) + sn-glycero-3-phosphoethanolamine zwitterion + fatty acid anion  (intracellular)
   Genes: PGTG_08318 or PGTG_09117 or PGTG_09252 or PGTG_10323 or PGTG_10327 or PGTG_10332 or PGTG_10333 or PGTG_11222

11. L-2-Lysophosphatidylethanolamine aldehydohydrolase (MNXR5602_i), EC 3.1.1.5
   H2O + 2-acyl-sn-glycero-3-phosphoethanolamine <=> sn-glycero-3-phosphoethanolamine zwitterion + fatty acid anion  (intracellular)
   Genes: PGTG_08318 or PGTG_11305

12. R02744 (MNXR56382_i), EC 3.1.1.5
   H2O + 2-acylglycerophosphocholine <=> H(+) + L-alpha-glycerophosphocholine + fatty acid anion  (intracellular)
   Genes: PGTG_08318 or PGTG_11305

13. sn-Glycero-3-phosphocholine glycerophosphohydrolase (MNXR2802_i), EC 3.1.4.2, 3.1.4.46
   H2O + L-alpha-glycerophosphocholine <=> H(+) + sn-glycerol 3-phosphate(2-) + choline  (intracellular)
   Genes: PGTG_10678 or PGTG_16829

14. Phosphatidylcholine phosphatidohydrolase (MNXR25497_i), EC 3.1.4.4
   H(+) + a 1,2-diacylglycerol-3-phosphate + choline <=> a 1,2-diacyl-sn-glycero-3-phosphocholine + H2O  (intracellular)
   Genes: PGTG_03620 or PGTG_12177

15. S-Adenosyl-L-methionine:phosphatidyl-N-dimethylethanolamine N-methyltransferase (MNXR35594_i), EC 2.1.1.16, 2.1.1.71
   H(+) + a 1,2-diacyl-sn-glycero-3-phosphocholine + S-adenosyl-L-homocysteine <=> S-adenosyl-L-methionine + phosphatidyl-N,N-dimethylethanolamine  (intracellular)
   Genes: PGTG_07180

16. S-Adenosyl-L-methionine:phosphatidyl-N-methylethanolamine N-methyltransferase (MNXR48573_i), EC 2.1.1.16, 2.1.1.71
   H(+) + S-adenosyl-L-homocysteine + phosphatidyl-N,N-dimethylethanolamine <=> S-adenosyl-L-methionine + phosphatidyl-N-methylethanolamine  (intracellular)
   Genes: PGTG_07180

17. S-Adenosyl-L-methionine:phosphatidylethanolamine N-methyltransferase (MNXR56801_i), EC 2.1.1.17
   H(+) + S-adenosyl-L-homocysteine + phosphatidyl-N-methylethanolamine <=> S-adenosyl-L-methionine + sn-glycero-3-phosphoethanolamine zwitterion  (intracellular)
   Genes: PGTG_07196

18. L-1-phosphatidylethanolamine:L-serine phosphatidyltransferase (MNXR57369_i), EC 2.7.8.29
   ethanolamine + 3-sn-phosphatidyl-L-serine <=> sn-glycero-3-phosphoethanolamine zwitterion + L-serine  (intracellular)
   Genes: PGTG_02227 or PGTG_00511 or PGTG_13121

19. Phosphatidylethanolamine phosphatidohydrolase (MNXR56087_i), EC 3.1.4.4
   H2O + sn-glycero-3-phosphoethanolamine zwitterion <=> a 1,2-diacylglycerol-3-phosphate + ethanolamine  (intracellular)
   Genes: PGTG_03620 or PGTG_12177

20. 1,2-diacyl-sn-glycerol 3-phosphate phosphohydrolase (MNXR4097_i), EC 3.1.3.4, 3.1.3.81
   1,2-diacyl-sn-glycerol + phosphate <=> a 1,2-diacylglycerol-3-phosphate + H2O  (intracellular)
   Genes: PGTG_12070 or PGTG_20746

21. CTP:1,2-diacyl-sn-glycerol 3-phosphotransferase (MNXR61271_i), EC 2.7.1.174
   H(+) + a 1,2-diacylglycerol-3-phosphate + CDP <=> 1,2-diacyl-sn-glycerol + CTP(3-)  (intracellular)
   Genes: PGTG_20746 or PGTG_12070

22. ATP:1,2-diacylglycerol 3-phosphotransferase (MNXR1417_i), EC 2.7.1.107
   H(+) + a 1,2-diacylglycerol-3-phosphate + ADP <=> ATP + 1,2-diacyl-sn-glycerol  (intracellular)
   Genes: PGTG_12070 or PGTG_20746

23. CTP:ethanolamine-phosphate cytidylyltransferase (MNXR4163_i), EC 2.7.7.14
   H(+) + diphosphate(3-) + CDP-ethanolamine(1-) <=> H(+) + phosphoethanolamine + CTP(3-)  (intracellular)
   Genes: PGTG_19290

24. sn-Glycero-3-phosphoethanolamine glycerophosphohydrolase (MNXR2803_i), EC 3.1.4.2, 3.1.4.46
   H2O + sn-glycero-3-phosphoethanolamine zwitterion <=> H(+) + ethanolamine + sn-glycerol 3-phosphate(2-)  (intracellular)
   Genes: PGTG_10678 or PGTG_16829

25. sn-Glycerol-3-phosphate:(acceptor) 2-oxidoreductase (MNXR55514_i), EC 1.1.5.3, 1.1.99.5
   H(+) + sn-glycerol 3-phosphate(2-) + FAD <=> H(+) + FADH2 + glycerone phosphate  (intracellular)
   Genes: PGTG_17260

26. R07390 (MNXR56282_i), EC 2.7.8.-
   alditol + a cardiolipin <=> 2 sn-glycerol 3-phosphate(2-)  (intracellular)
   Genes: PGTG_04412

27. acyl-CoA:1-acyl-sn-glycero-3-phosphoglycerol O-acyltransferase (MNXR61016_i), EC 2.3.1.-, 2.3.1.51
   CoA + sn-glycerol 3-phosphate(2-) <=> acyl-CoA + 1-acyl-sn-glycero-3-phosphoglycerol  (intracellular)
   Genes: PGTG_17666

28. Acyl-CoA:1-acyl-sn-glycero-3-phosphoethanolamine O-acyltransferase (MNXR56385_i), EC 2.3.1.23, 2.3.1.51
   CoA + sn-glycero-3-phosphoethanolamine zwitterion <=> acyl-CoA + 1-acyl-sn-glycero-3-phosphoethanolamine  (intracellular)
   Genes: PGTG_17666

29. acyl-CoA:1-acyl-sn-glycero-3-phosphoinositol O-acyltransferase (MNXR61014_i), EC 2.3.1.-, 2.3.1.51
   CoA + a 1-phosphatidyl-1D-myo-inositol <=> acyl-CoA + 1-acylglycerophosphoinositol  (intracellular)
   Genes: PGTG_00021 or PGTG_17666

30. R09037 (MNXR61017_i), EC 2.3.1.-
   CoA + a cardiolipin <=> a monolysocardiolipin + acyl-CoA  (intracellular)
   Genes: PGTG_06957

31. acyl-CoA:1-acyl-sn-glycero-3-phosphoserine O-acyltransferase (MNXR61015_i), EC 2.3.1.-, 2.3.1.51
   CoA + 3-sn-phosphatidyl-L-serine <=> 1-acyl-sn-glycero-3-phosphoserine + acyl-CoA  (intracellular)
   Genes: PGTG_17666

32. Phsophatidyl-L-serine carboxy-lyase (MNXR56304_i), EC 4.1.1.65
   H(+) + 3-sn-phosphatidyl-L-serine <=> CO(2) + sn-glycero-3-phosphoethanolamine zwitterion  (intracellular)
   Genes: PGTG_00511 or PGTG_13121 or PGTG_02227